Organism: Ceratophyllum demersum
Source: MapMan bin assignment (PLAZA 5.0)

Genes assigned to this bin (5):
CDE02G4045, CDE04G1807, CDE12G0383, CDE12G0628, CDE12G0900

MapMan bin: Lipid metabolism > phytosterol biosynthesis > phytosterol C4-demethylation complex > methylsterol monooxygenase component SMO1
Identifier: 5.5.2.1
Parent bin: Lipid metabolism > phytosterol biosynthesis > phytosterol C4-demethylation complex
